MapMan bin: RNA biosynthesis > transcriptional regulation > Homeobox  transcription factor superfamily > transcription factor (HD-ZIP III)
Species: Erigeron canadensis
Database: MapMan bin assignment (PLAZA 5.0)
Identifier: 15.5.3.2
Parent bin: RNA biosynthesis > transcriptional regulation > Homeobox  transcription factor superfamily

Genes assigned to this bin (6):
- ECA233G5471
- ECA233G5328
- ECA232G2903
- ECA234G2962
- ECA238G2904
- ECA247G2081
